A KEGG organism pathway
Organism: Streptantibioticus cattleyicolor NRRL 8057 = DSM 46488 (Prokaryotes > Bacteria > Actinomycetota > Streptantibioticus)
Derived from the reference map by orthology, which does not show that the pathway is active here.

Reactions:
L-Methionine => S-Adenosyl-L-methionine. Orthophosphate + Diphosphate + S-Adenosyl-L-methionine <=> ATP + L-Methionine + H2O (R00177, EC 2.5.1.6). Catalysed by S-adenosylmethionine synthetase: SCATT_35630, SCATT_53460.
cis-beta-D-Glucosyl-2-hydroxycinnamate => cis-2-Hydroxycinnamate. cis-beta-D-Glucosyl-2-hydroxycinnamate + H2O <=> cis-2-Hydroxycinnamate + D-Glucose (R04998, EC 3.2.1.21). Catalysed by beta-glucosidase: SCATT_01040; beta-glucosidase: SCATT_00690, SCATT_47590.

Compounds on the reference map, across all species:
S-Adenosyl-L-methionine; Acetyl-CoA; Oxaloacetate; L-Aspartate; L-Methionine; Phosphoenolpyruvate; L-Tryptophan; L-Phenylalanine; L-Tyrosine; Malonyl-CoA; Anthranilate; Agmatine; p-Coumaroyl-CoA; Chorismate; Prephenate; Caffeoyl-CoA; Geranylgeranyl diphosphate; Feruloyl-CoA; trans-Cinnamate; trans,trans-Farnesyl diphosphate; Indole; Shikimate; Coniferyl alcohol; Squalene; Bergaptol; Xanthotoxol; (S)-2,3-Epoxysqualene; 1-O-Galloyl-beta-D-glucose; 3-(2-Hydroxyphenyl)propanoate; Gallate; Scopolin; Bergapten; Scopoletin; trans-2-Hydroxycinnamate; Xanthotoxin; Isopimpinellin; Dihydrocoumarin; 3-Dehydroshikimate; 5-Hydroxyxanthotoxin; Indoleglycerol phosphate; p-Coumaroylagmatine; Pentagalloylglucose; DIMBOA-glucoside; trans-beta-D-Glucosyl-2-hydroxycinnamate; Nicotianamine; (+)-Pinoresinol; cis-2-Hydroxycinnamate; cis-beta-D-Glucosyl-2-hydroxycinnamate; Coumarin; Zeaxanthin; Dronabinol; Cannabidiol; Gramine; Hordatine A; Hordatine B; Crocetin; Crocin; beta-Amyrin; Echinocystic acid; Ginsenoside Rg1; Quillaic acid; Angelicin; Esculetin; Fraxetin; Marmesin; Psoralen; Scoparone; Umbelliferone; Deoxypodophyllotoxin; Dihydroanhydropodorhizol; Lariciresinol; Matairesinol; Cannabidiolic acid; Podophyllotoxin; 3-Hydroxyindolin-2-one; Indolin-2-one; 2'-Deoxymugineic acid; 3''-Deamino-3''-oxonicotianamine; Mugineic acid; 3-Epihydroxymugineic acid; 3-Epihydroxy-2'-deoxymugineic acid; HBOA; DIBOA; DIBOA-glucoside; Picrocrocin; Safranal; Oleanolic acid; trans-Crocetin (beta-D-glucosyl) (beta-D-gentibiosyl) ester; TRIBOA-glucoside; Isoscopoletin; Osthenol; Demethylsuberosin; Secoisolariciresinol; Feruloylagmatine; (+)-Columbianetin; Crocetin dialdehyde; (3S)-3-Hydroxycyclocitral; Dammarenediol-II; beta-D-Glucosyl crocetin; Bis(beta-D-glucosyl) crocetin; beta-D-Gentiobiosyl crocetin; Cannabigerolate; 3,5,7-Trioxododecanoyl-CoA; 2,4-Dihydroxy-6-pentylbenzoate; (-)-Lariciresinol; (-)-Pinoresinol; (+)-Secoisolariciresinol; Ginsenoside Rb1; Protopanaxadiol; Protopanaxatriol; Ginsenoside Rd; Ginsenoside Rg3; Ginsenoside F2; Ginsenoside F1; beta-Citraurin; Bursehernin; (-)-5'-Demethylyatein; Pluviatolide; 6-Hydroxyferuloyl-CoA; 3-(Aminomethyl)indole; (1H-Indol-3-yl)-N-methylmethanamine; Delta9-Tetrahydrocannabinolate; Sideretin; 2,4-Dihydroxycinnamoyl-CoA; Ginsenoside C-K; (20S)-Ginsenoside Rh2; Ginsenoside Rh1; Bergamottin; Epoxybergamottin; 6',7'-Dihydroxybergamottin; 3,5-Dehydroshikimate; 5,8-Dihydroxypsoralen; 8-Hydroxybergapten; 6,7,8-Trihydroxycoumarin; Quillaic acid 3-O-beta-D-glucuronide; Quillaic acid 3-O-beta-D-galactosyl-1,2-beta-D-glucuronide; Quillaic acid 3-O-beta-D-xylosyl-1,3-(beta-D-galactosyl-1,2)-beta-D-glucuronide; Quillaic acid 3-O-alpha-L-rhamnosyl-1,3-(beta-D-galactosyl-1,2)-beta-D-glucuronide; Quillaic acid 3-O-beta-D-xylosyl-1,3-(beta-D-galactosyl-1,2)-beta-D-glucuronide-28-O-beta-D-fucoside; Quillaic acid 3-O-alpha-L-rhamnosyl-1,3-(beta-D-galactosyl-1,2)-beta-D-glucuronide-28-O-beta-D-fucoside; Quillaic acid 3-O-beta-D-xylosyl-1,3-(beta-D-galactosyl-1,2)-beta-D-glucuronide-28-O-alpha-L-rhamnosyl-1,2-beta-D-fucoside; Quillaic acid 3-O-alpha-L-rhamnosyl-1,3-(beta-D-galactosyl-1,2)-beta-D-glucuronide-28-O-alpha-L-rhamnosyl-1,2-beta-D-fucoside; Quillaic acid 3-O-beta-D-xylosyl-1,3-(beta-D-galactosyl-1,2)-beta-D-glucuronide-28-O-beta-D-xylosyl-1,4-alpha-L-rhamnosyl-1,2-beta-D-fucoside; Quillaic acid 3-O-alpha-L-rhamnosyl-1,3-(beta-D-galactosyl-1,2)-beta-D-glucuronide-28-O-beta-D-xylosyl-1,4-alpha-L-rhamnosyl-1,2-beta-D-fucoside; Quillaic acid 3-O-beta-D-xylosyl-1,3-(beta-D-galactosyl-1,2)-beta-D-glucuronide-28-O-beta-D-xylosyl-1,3-beta-D-xylosyl-1,4-alpha-L-rhamnosyl-1,2-beta-D-fucoside; Quillaic acid 3-O-alpha-L-rhamnosyl-1,3-(beta-D-galactosyl-1,2)-beta-D-glucuronide-28-O-beta-D-xylosyl-1,3-beta-D-xylosyl-1,4-alpha-L-rhamnosyl-1,2-beta-D-fucoside; Quillaic acid 3-O-beta-D-xylosyl-1,3-(beta-D-galactosyl-1,2)-beta-D-glucuronide-28-O-beta-D-apiosyl-1,3-beta-D-xylosyl-1,4-alpha-L-rhamnosyl-1,2-beta-D-fucoside; Quillaic acid 3-O-alpha-L-rhamnosyl-1,3-(beta-D-galactosyl-1,2)-beta-D-glucuronide-28-O-beta-D-apiosyl-1,3-beta-D-xylosyl-1,4-alpha-L-rhamnosyl-1,2-beta-D-fucoside; Quillaic acid 3-O-beta-D-xylosyl-1,3-(beta-D-galactosyl-1,2)-beta-D-glucuronide 28-O-beta-D-apiosyl-1,3-beta-D-xylosyl-1,4-(beta-D-glucosyl-1,3)-alpha-L-rhamnosyl-1,2-(alpha-L-rhamnosyl-1,3)-4-O-acetyl-beta-D-fucoside

The pathway described above: Biosynthesis of various plant secondary metabolites - Streptantibioticus cattleyicolor NRRL 8057 = DSM 46488
KEGG pathway scy00999
Class: Metabolism > Biosynthesis of other secondary metabolites

Related pathways:
Glycolysis / Gluconeogenesis; Citrate cycle (TCA cycle); Cysteine and methionine metabolism; Phenylalanine, tyrosine and tryptophan biosynthesis; Terpenoid backbone biosynthesis
